EMBL GEMs Asticcacaulis biprosthecum C19: Central Metabolism
Organism: Asticcacaulis biprosthecum C19
3 reactions and 6 genes.
The model file names no subsystems; reactions are grouped by the subsystem or pathway that their identifiers have in BiGG, VMH, KEGG or MetaCyc, so a group may be only a fragment of its pathway.

- Myo-Inositol + NAD+ => H+ + NADH + 2-Inosose in the cytosol. Inositol 2-dehydrogenase (EC 1.1.1.18), encoded by WP_006271060.1 or WP_006274928.1 or WP_040310072.1.
- Acetoacetate + Succinyl-CoA => Acetoacetyl-CoA + Succinate in the cytosol. 3-oxoacid CoA-transferase (Succinyl-CoA: acetoacetate) (EC 2.8.3.5), encoded by WP_006273993.1 or WP_006273994.1 or (WP_006273993.1 and WP_006273994.1).
- ATP + Phosphate + Pyruvate => AMP + H+ + Phosphoenolpyruvate + Diphosphate in the cytosol. Pyruvate,phosphate dikinase. (EC 2.7.9.1), encoded by WP_006274558.1.